One subsystem of EMBL GEMs Caldisalinibacter kiritimatiensis L21 TH D2, a genome-scale metabolic model of Caldisalinibacter kiritimatiensis L21 TH D2: 3 reactions and 4 genes.
The model file names no subsystems; reactions are grouped by the subsystem or pathway that their identifiers have in BiGG, VMH, KEGG or MetaCyc, so a group may be only a fragment of its pathway.

1. Nicotinate-mononucleotide adenylyltransferase, EC 6.3.5.1
   ATP + Deamino-NAD+ + L-Glutamine + H2O => AMP + L-Glutamate + H+ + NAD+ + Diphosphate  (cytosol)
   Genes: WP_006312086.1

2. Nicotinamide ribonucleotide phosphohydrolase, EC 3.1.3.5
   H2O + NMN => Phosphate + N Ribosylnicotinamide C11H15N2O5  (cytosol)

3. Purine nucleoside phosphorylase, EC 2.4.2.1
   Phosphate + N Ribosylnicotinamide C11H15N2O5 <=> H+ + Nicotinamide + Alpha-D-Ribose 1-phosphate  (cytosol)
   Genes: WP_006309229.1 or WP_006310281.1 or WP_006310282.1

Subsystem: NAD Metabolism